chitin degradation II (Vibrio)

Organism: Saccharum spontaneum
Source: WildsugarcaneCyc enzyme list, placed on PMN pathways by enzyme name (computationally predicted pathway/genome database)

Identifier: PWY-6902
Pathway class: Chitin Degradation; Glycan Pathways
Evidence in the reference record: computational

Summary (from the reference record of this pathway):
General Background Chitin is the second most abundant biologically produced polymer (cellulose is the most abundant). Chitin is found in the cell walls of fungi, yeast and green algae, as well as the exoskeletons of crustaceans (including planktonic types) and insects. In the marine environment chitin is an abundant polysaccharide that is a source of carbon and nitrogen for marine organisms. Its degradation by several genera of marine chitinolytic bacteria is part of the cycling of nutrients in ocean water. In addition to ocean water, chitinase genes have been identified in bacteria from freshwater and saline lakes, estuaries, and soil. Within bacteria, the ability to degrade chitin appears to be limited to the Proteobacteria, Bacteroidetes, Actinobacteria and Firmicutes (in [PMID 17933912] and reviewed in [PMID 21607543]). Some bacterial species have been shown to contain multiple chitinase genes to efficiently utilize different forms of chitin and some of its by-products [PMID 16535505]. Chitin degradation is also important in the terrestrial environment where it is degraded by chitinolytic enzymes in plants, fungi, insects and mammals, as well as other bacteria. The pathway shown here is the beginning of the chitin catabolic pathway as studied in the family Vibrionaceae (the later part of the pathway is described in chitin derivatives degradation. However, since the enzymes EC 3.2.1.14, chitinase and EC 3.2.1.52, β-N-acetylhexosaminidase are also found in many other organisms, this segment of the pathway is potentially present in a wide taxonomic range. About This Pathway The chitin catabolic pathway has been studied in species of the genus Vibrio [PMID 1761533, 11850417, 17933912, 19553519]. The proposed pathway shown here for Vibrio cholerae and Vibrio furnissii involves a core set of genes that appear to be conserved in members of the family Vibrionaceae. The predicted gene functions are based on a combination of biochemical evidence in Vibrio species, microarray expression data, experimental evidence, and bioinformatic predictions [PMID 17933912]. Overall, chitin utilization is a highly complex process that has been divided into several stages (sensing, attachment, extracellular degradation, uptake and catabolism) and involves many genes [PMID 14699052, 14983042]. The overall pathway spans the extracellular space, periplasm, and cytosol. This pathway shows reactions that can occur in the extracellular space and periplasm, as proposed and summarized in [PMID 17933912]. The cytosolic reactions are shown in pathway chitin derivatives degradation as indicated by the pathway link. Several extracellular chitinases break down the chitin polymer into chitodextrins greater than two residues in length (N-acetyl-D-glucosamine oligosaccharides, GlcNAcn) [PMID 9791107, 14983042, 16535505]. These oligosaccharides are transported into the periplasm via a specific outer membrane known as chitoporin [PMID 10913115]. Any GlcNAc monomers (N-acetyl-D-glucosamine) or GlcNAc dimers (N,N'-diacetylchitobiose) are believed to enter via nonspecific outer membrane porins (not shown) [PMID 17933912]. In the periplasm, chitodextrinases [PMID 8969204] and β-N-acetylglucosaminidases [PMID 8969205] degrade the GlcNAc oligosaccharides to monomers and dimers. The dimer (N,N'-diacetylchitobiose) is transported across the inner membrane into the cytosol by an ABC-type transporter (as shown in pathway chitin derivatives degradation) [PMID 14699052, 8969203, 17933912]. The monomer (N-acetyl-D-glucosamine) can be transported across the inner membrane into the cytosol with concomitant phosphorylation to N-acetyl-D-glucosamine 6-phosphate by a PTSGlcNAc transporter (as shown in pathway chitin derivatives degradation) [PMID 8969209, 14699052, 17933912]. The Vibrio furnissii GlcNAc/Glc PTS permease has been partially characterized [PMID 8969209]. Although not shown in this pathway, it has been suggested that because some forms of natural chitin can contain deacetylated residues (see chitin deacetylase and [PMID 16878976]) partially deacetylated chitooligosaccharides might also be found in the periplasm ([PMID 17933912]). For example, the disaccharide GlcNAc-GlcN (N-acetyl-β-D-glucosaminyl-(1→4)-D-glucosamine) was proposed to be catabolized in the periplasm by a deacetylase (VC1280) [PMID 17933912]. However, the VC1280 enzyme (see chitin oligosaccharide deacetylase) was shown by [PMID 17884842] to be secreted into the extracellular medium. It was specific for the penultimate GlcNAc moiety at the nonreducing end of chitooligosaccharides, but its action on substrate GlcNAc-GlcN was not experimentally tested. If the proposed product (GlcN)2 (chitobiose) is present in the periplasm, it could undergo PTS transport into the cytosol with concomitant phosphorylation [PMID 14983042, 17933912] as shown in pathway chitin derivatives degradation. Some other Vibrio species such as Vibrio parahaemolyticus and Vibrio alginolyticus, contain a gene that encodes an extracellular chitin disaccharide deacetylase, EC 3.5.1.105 (see chitin oligosaccharide deacetylase and chitin disaccharide deacetylase for these organisms, respectively). These enzymes hydrolyze the acetamide bond at the reducing end residue of N,N'-diacetylchitobiose (the major hydrolysis product of extracellular chitinase) to produce extracellular GlcNAc-GlcN (N-acetyl-β-D-glucosaminyl-(1→4)-D-glucosamine). This latter compound has been shown in Vibrio parahaemolyticus to be a specific inducer of chitinolytic enzyme synthesis and also a chemotactic attractant in these organisms [PMID 19553519, 21575022]. Carnivorous Plants A few plants have specialized their physiology to consume and digest insects as a source of nutrients [PMID 20009546]. Several species of carnivorous plants are known, including Nepenthes, popularly known as the pitcher plant. These plants produce pitchers, specialized morphological adaptations geared to trap, retain and digest insects [PMID 21135573]. The pitchers contain a highly acidic fluid rich in digestive enzymes. Studies have shown that when a prey is trapped the pH in the pitcher fluid drops due to the activity of proton pumps [PMID 11525511]. Several enzymes have been reported in the pitcher fluid, including β-D-xylosidase, β-1,3-glucanase and chitinases. The chitinases are essential for the degradation of the hard chitin exteriors of the insect prey [PMID 18183948].

Steps:
1. chitin + H2O => 2 chitodextrin (EC 3.2.1.14; 3.2.1.14-RXN)
   enzyme: endochitinase, encoded by SSPON.04G0008670-3C, SSPON.01G0013780-3C, SSPON.01G0017980-2C, SSPON.03G0002240-1A, SSPON.03G0004540-1A, SSPON.03G0004550-1A, SSPON.03G0004560-1A, SSPON.04G0008670-4P, SSPON.04G0008670-4D, SSPON.07G0013760-1P, SSPON.03G0009830-1A, SSPON.01G0001910-4D, SSPON.01G0013780-4D, SSPON.01G0017980-3D, SSPON.01G0001910-2B, SSPON.05G0007710-1A, SSPON.03G0002240-2B, SSPON.05G0013200-1A, SSPON.03G0004560-2B, SSPON.03G0030560-1B, SSPON.06G0013890-3D, SSPON.05G0017040-1A, SSPON.05G0017050-1A, SSPON.03G0008530-2B, SSPON.04G0008670-1P, SSPON.01G0013780-2B, SSPON.05G0024820-1B, SSPON.07G0008410-1A, SSPON.05G0013200-2B, SSPON.02G0020030-1A, SSPON.02G0020030-1P, SSPON.07G0013760-1A, SSPON.07G0013760-2P, SSPON.04G0008670-2P, SSPON.05G0032330-1C, SSPON.05G0013200-3C, SSPON.07G0008410-2B, SSPON.05G0017040-2C, SSPON.05G0017050-2C, SSPON.07G0013760-2B, SSPON.07G0027740-1B, SSPON.03G0002250-2C, SSPON.04G0008670-3P, SSPON.01G0001910-3C, SSPON.05G0007710-2D, SSPON.07G0008410-3C, SSPON.05G0013200-1P, SSPON.05G0013200-4D, SSPON.02G0020030-2B, SSPON.02G0040250-1B, SSPON.07G0013760-3D, SSPON.06G0013890-1A, SSPON.08G0000910-1A, SSPON.03G0002240-2P, SSPON.03G0002240-3D, SSPON.03G0002240-3P, SSPON.03G0045460-1D, SSPON.03G0009830-1T, SSPON.03G0009830-2D, SSPON.03G0002240-1P, SSPON.08G0000910-2C, SSPON.06G0013360-3C, SSPON.08G0024680-1C, SSPON.08G0024690-1C, SSPON.01G0001910-1A, SSPON.06G0030950-1C, SSPON.01G0001920-1A, SSPON.02G0020030-2P, SSPON.02G0020030-3C, SSPON.08G0024700-1T, SSPON.02G0040250-2C, SSPON.06G0013890-2C, SSPON.08G0024680-1P, SSPON.08G0024680-2D, SSPON.08G0024680-2P, SSPON.08G0024700-1P, SSPON.02G0052880-1C, SSPON.04G0008670-1A, SSPON.01G0013780-1A, SSPON.04G0008670-2B, SSPON.02G0020030-4D, SSPON.02G0040250-1T, SSPON.02G0040250-3D, SSPON.01G0017980-1A
2. a chitodextrin [out] => a chitodextrin [in] (TRANS-RXN-323)
   no enzyme is linked to this step in the database
3. a chitodextrin + n H2O => n N,N'-diacetylchitobiose + N,N',N''-triacetylchitotriose (EC 3.2.1.202; RXN-12623)
   no enzyme is linked to this step in the database
4. N,N',N''-triacetylchitotriose + H2O => N,N'-diacetylchitobiose + N-acetyl-D-glucosamine (EC 3.2.1.52; RXN-12626)
   no enzyme is linked to this step in the database
5. N,N'-diacetylchitobiose + H2O => 2 N-acetyl-D-glucosamine (EC 3.2.1.52; RXN-12625)
   no enzyme is linked to this step in the database
   follows step 3

Genes (84): SSPON.04G0008670-3C, SSPON.01G0013780-3C, SSPON.01G0017980-2C, SSPON.03G0002240-1A, SSPON.03G0004540-1A, SSPON.03G0004550-1A, SSPON.03G0004560-1A, SSPON.04G0008670-4P, SSPON.04G0008670-4D, SSPON.07G0013760-1P, SSPON.03G0009830-1A, SSPON.01G0001910-4D, SSPON.01G0013780-4D, SSPON.01G0017980-3D, SSPON.01G0001910-2B, SSPON.05G0007710-1A, SSPON.03G0002240-2B, SSPON.05G0013200-1A, SSPON.03G0004560-2B, SSPON.03G0030560-1B, SSPON.06G0013890-3D, SSPON.05G0017040-1A, SSPON.05G0017050-1A, SSPON.03G0008530-2B, SSPON.04G0008670-1P, SSPON.01G0013780-2B, SSPON.05G0024820-1B, SSPON.07G0008410-1A, SSPON.05G0013200-2B, SSPON.02G0020030-1A, SSPON.02G0020030-1P, SSPON.07G0013760-1A, SSPON.07G0013760-2P, SSPON.04G0008670-2P, SSPON.05G0032330-1C, SSPON.05G0013200-3C, SSPON.07G0008410-2B, SSPON.05G0017040-2C, SSPON.05G0017050-2C, SSPON.07G0013760-2B, SSPON.07G0027740-1B, SSPON.03G0002250-2C, SSPON.04G0008670-3P, SSPON.01G0001910-3C, SSPON.05G0007710-2D, SSPON.07G0008410-3C, SSPON.05G0013200-1P, SSPON.05G0013200-4D, SSPON.02G0020030-2B, SSPON.02G0040250-1B, SSPON.07G0013760-3D, SSPON.06G0013890-1A, SSPON.08G0000910-1A, SSPON.03G0002240-2P, SSPON.03G0002240-3D, SSPON.03G0002240-3P, SSPON.03G0045460-1D, SSPON.03G0009830-1T, SSPON.03G0009830-2D, SSPON.03G0002240-1P, SSPON.08G0000910-2C, SSPON.06G0013360-3C, SSPON.08G0024680-1C, SSPON.08G0024690-1C, SSPON.01G0001910-1A, SSPON.06G0030950-1C, SSPON.01G0001920-1A, SSPON.02G0020030-2P, SSPON.02G0020030-3C, SSPON.08G0024700-1T, SSPON.02G0040250-2C, SSPON.06G0013890-2C, SSPON.08G0024680-1P, SSPON.08G0024680-2D, SSPON.08G0024680-2P, SSPON.08G0024700-1P, SSPON.02G0052880-1C, SSPON.04G0008670-1A, SSPON.01G0013780-1A, SSPON.04G0008670-2B, SSPON.02G0020030-4D, SSPON.02G0040250-1T, SSPON.02G0040250-3D, SSPON.01G0017980-1A
